Protein homeostasis > ubiquitin-proteasome system > ubiquitin-fold protein conjugation > Cullin-based ubiquitylation complexes > CUL4-DDB1 E3 ubiquitin ligase complexes > core adapter component DDB1
Cardamine hirsuta, MapMan bin assignment (PLAZA 5.0)

Identifier: 19.2.2.8.3.2
Parent bin: Protein homeostasis > ubiquitin-proteasome system > ubiquitin-fold protein conjugation > Cullin-based ubiquitylation complexes > CUL4-DDB1 E3 ubiquitin ligase complexes

Genes assigned to this bin (3):
- CARHR131210
- CARHR227680
- CARHR252160
